One subsystem of EMBL GEMs Microvirga vignae BR3299, a genome-scale metabolic model of Microvirga vignae BR3299: 41 reactions and 44 genes.
The model file names no subsystems; reactions are grouped by the subsystem or pathway that their identifiers have in BiGG, VMH, KEGG or MetaCyc, so a group may be only a fragment of its pathway.

1. Calcium (Ca+2) transport out via proton antiport (periplasm)
   Calcium [cytosol] + H+ [periplasm] → H+ [cytosol] + Calcium [periplasm]
   Genes: WP_052954588.1

2. Chloride transport out via proton antiport (2:1) (periplasm)
   H+ [cytosol] + 2 Chloride [periplasm] → 2 Chloride [cytosol] + H+ [periplasm]

3. Cuprous Oxidase (Cu+1), EC 1.16.3
   4 Cu+ + 4 H+ + O2 → 4 Cu2+ + 2 H2O  (periplasm)
   Genes: WP_047192260.1

4. Copper (Cu+2) ABC transporter (periplasm), EC 3.6.3.4
   ATP [cytosol] + Cu2+ [cytosol] + H2O [cytosol] → ADP [cytosol] + H+ [cytosol] + Phosphate [cytosol] + Cu2+ [periplasm]
   Genes: WP_047189398.1

5. FMNH2-dependent monooxygenase, EC 1.14.14.5
   Reduced FMN + Isethionic acid + O2 → FMN + Glycolaldehyde + H+ + H2O + Sulfite  (cytosol)

6. FMNH2-dependent monooxygenase (ethanesulfonate)
   Ethanesulfonate + Reduced FMN + O2 → Acetaldehyde + FMN + H+ + H2O + Sulfite  (cytosol)

7. FMNH2-dependent monooxygenase (butanesulfonate), EC 1.14.14.5
   Butanesulfonate + Reduced FMN + O2 → Butanal + FMN + H+ + H2O + Sulfite  (cytosol)

8. FMNH2-dependent monooxygenase (sulfoacetate)
   Reduced FMN + O2 + Sulfoacetate → FMN + Glyoxylate + H+ + H2O + Sulfite  (cytosol)

9. Iron (II) transport via ABC system (periplasm)
   ATP [cytosol] + H2O [cytosol] + Fe2+ [periplasm] → ADP [cytosol] + Fe2+ [cytosol] + H+ [cytosol] + Phosphate [cytosol]
   Genes: WP_047191302.1 or WP_047192722.1

10. Fe-enterobactin transport via ABC system (periplasm), EC 3.6.3.34
   ATP [cytosol] + H2O [cytosol] + Fe-enterobactin [periplasm] → ADP [cytosol] + Fe-enterobactin [cytosol] + H+ [cytosol] + Phosphate [cytosol]

11. Fe-enterobactin reduction (Fe(III)-unloading)
   FADH2 + 2 Fe-enterobactin → 2 Enterochelin + FAD + 2 Fe2+ + 2 H+  (cytosol)

12. Enterochelin transport (secretion periplasm)
   Enterochelin [periplasm] + H+ [periplasm] → H+ [cytosol] + Enterochelin [extracellular space]
   Genes: WP_047188531.1 or WP_047189291.1

13. Ferroxidase, EC 1.16.3.1
   4 Fe2+ + 4 H+ + O2 → 4 Fe3+ + 2 H2O  (periplasm)
   Genes: WP_047192260.1

14. Iron (III) transport via ABC system (periplasm to cytoplasm), EC 3.6.3.30
   ATP [cytosol] + H2O [cytosol] + Fe3+ [periplasm] → ADP [cytosol] + Fe3+ [cytosol] + H+ [cytosol] + Phosphate [cytosol]
   Genes: (WP_047187262.1 and WP_047187432.1 and WP_052955031.1) or (WP_047187432.1 and WP_047192127.1 and WP_052955031.1)

15. Magnesium (+2) transport in via diffusion
   Magnesium [periplasm] → Magnesium [cytosol]
   Genes: WP_047188952.1

16. Magnesium (Mg+2) ABC transporter (ubtake, periplasm), EC 3.6.3.2
   ATP [cytosol] + H2O [cytosol] + Magnesium [periplasm] → ADP [cytosol] + H+ [cytosol] + Magnesium [cytosol] + Phosphate [cytosol]
   Genes: WP_047187101.1 or WP_047192878.1

17. Molybdate transport via ABC system (periplasm), EC 3.6.3.29
   ATP [cytosol] + H2O [cytosol] + Molybdate [periplasm] → ADP [cytosol] + H+ [cytosol] + Molybdate [cytosol] + Phosphate [cytosol]
   Genes: (WP_047191139.1 and WP_047191140.1 and WP_047191141.1) or (WP_047192182.1 and WP_047192183.1 and WP_047192192.1 and WP_084731722.1)

18. Nitrious oxide transport (diffusion)
   Nitrous oxide [periplasm] ⇌ Nitrous oxide [cytosol]
   Genes: none (spontaneous)

19. Sodium proton antiporter (H:NA is 2) (periplasm)
   Sodium [cytosol] + 2 H+ [periplasm] → 2 H+ [cytosol] + Sodium [periplasm]
   Genes: WP_047187835.1

20. Sodium transport out via proton antiport (cytoplasm to periplasm)
   Sodium [cytosol] + H+ [periplasm] → H+ [cytosol] + Sodium [periplasm]
   Genes: WP_047187012.1 or WP_047187358.1 or WP_047190496.1 or WP_047191777.1

21. Ammonia reversible transport (periplasm)
   Ammonium [periplasm] ⇌ Ammonium [cytosol]
   Genes: WP_047192519.1 (can also be spontaneous)

22. NO transport (diffusion)
   Nitric oxide [periplasm] ⇌ Nitric oxide [cytosol]
   Genes: none (spontaneous)

23. O2 transport via diffusion (periplasm)
   O2 [periplasm] ⇌ O2 [cytosol]
   Genes: none (spontaneous)

24. Phosphate reversible transport via symport (periplasm)
   H+ [periplasm] + Phosphate [periplasm] ⇌ H+ [cytosol] + Phosphate [cytosol]
   Genes: WP_047190746.1

25. Phosphate transport via ABC system (uptake, periplasm), EC 3.6.3.27
   ATP [cytosol] + H2O [cytosol] + Phosphate [periplasm] → ADP [cytosol] + H+ [cytosol] + 2 Phosphate [cytosol]
   Genes: WP_047189289.1 and WP_047189290.1 and WP_047189291.1 and WP_047189311.1

26. Salmochelin S4 Fe III transport via ABC system periplasm
   ATP [cytosol] + H2O [cytosol] + Salmochelin-S4-Fe-III [periplasm] → ADP [cytosol] + H+ [cytosol] + Phosphate [cytosol] + Salmochelin-S4-Fe-III [cytosol]

27. Salmochelin S4 Fe III reduction Fe III unloading
   FADH2 + 2 Salmochelin-S4-Fe-III → FAD + 2 Fe2+ + 2 H+ + 2 Salmochelin-S4  (cytosol)

28. Salmochelin S4 transport secretion periplasm
   H+ [periplasm] + Salmochelin-S4 [periplasm] → H+ [cytosol] + Salmochelin-S4 [extracellular space]

29. Sulfate transport via ABC system (periplasm), EC 3.6.3.25
   ATP [cytosol] + H2O [cytosol] + Sulfate [periplasm] → ADP [cytosol] + H+ [cytosol] + Phosphate [cytosol] + Sulfate [cytosol]
   Genes: (WP_047191139.1 and WP_047191140.1 and WP_047191141.1) or (WP_047192182.1 and WP_047192183.1 and WP_047192192.1 and WP_084731722.1)

30. Thiosulfate transport via ABC system (periplasm), EC 3.6.3.25
   ATP [cytosol] + H2O [cytosol] + Thiosulfate [periplasm] → ADP [cytosol] + H+ [cytosol] + Phosphate [cytosol] + Thiosulfate [cytosol]
   Genes: WP_047192182.1 and WP_047192183.1 and WP_047192192.1 and WP_084731722.1

31. Zinc (Zn+2) transport out via proton antiport (periplasm)
   Zinc [cytosol] + H+ [periplasm] → H+ [cytosol] + Zinc [periplasm]
   Genes: WP_047190146.1 or WP_084730845.1

32. Cadmium (Cd+2) transport out via proton antiport (periplasm)
   Cadmium [cytosol] + H+ [periplasm] → H+ [cytosol] + Cadmium [periplasm]
   Genes: WP_047190146.1 or WP_084730845.1

33. Cadmium (+2) transport in via permease (no H+)
   Cadmium [periplasm] → Cadmium [cytosol]

34. Cobalt (Co+2) transport out via proton antiport (periplasm)
   Co2+ [cytosol] + H+ [periplasm] → H+ [cytosol] + Co2+ [periplasm]
   Genes: WP_047190146.1 or WP_084730845.1

35. Cobalt transport in via permease (no H+)
   Co2+ [periplasm] → Co2+ [cytosol]
   Genes: WP_047188952.1

36. Potassium transport in via proton symport (periplasm)
   H+ [periplasm] + Potassium [periplasm] → H+ [cytosol] + Potassium [cytosol]
   Genes: WP_047187802.1 or WP_047188009.1 or WP_047190483.1 or (WP_047190483.1 and WP_047190484.1)

37. Potassium transport out via proton antiport (periplasm)
   Potassium [cytosol] + H+ [periplasm] → H+ [cytosol] + Potassium [periplasm]
   Genes: WP_047187012.1 or WP_047187358.1 or WP_047189017.1 or WP_047190496.1 or WP_047191031.1 or WP_047191777.1 or WP_052954629.1

38. Manganese (Mn+2) transport out via proton antiport (periplasm)
   Mn2+ [cytosol] + H+ [periplasm] → H+ [cytosol] + Mn2+ [periplasm]
   Genes: WP_047190146.1 or WP_084730845.1

39. Manganese Mn2 transport via ABC system periplasm, EC 3.6.3.35
   ATP [cytosol] + H2O [cytosol] + Mn2+ [periplasm] → ADP [cytosol] + H+ [cytosol] + Mn2+ [cytosol] + Phosphate [cytosol]
   Genes: WP_047189672.1 and WP_047189673.1 and WP_047189674.1 and WP_047189675.1

40. Nickle (Ni+2) transport out via proton antiport (periplasm)
   Nickel [cytosol] + H+ [periplasm] → H+ [cytosol] + Nickel [periplasm]
   Genes: WP_047190146.1 or WP_084730845.1

41. Nickel (+2) transport in via permease (no H+)
   Nickel [periplasm] → Nickel [cytosol]
   Genes: WP_047188952.1

Subsystem: Inorganic Ion Transport and Metabolism